Plant polysaccharide degradation in Sulfolobus solfataricus P2
Subsystem of AGORA2 Sulfolobus solfataricus P2, a genome-scale metabolic model of Sulfolobus solfataricus P2, version 2.01. It holds 3 reactions and 2 genes.

- H2O + Melibiose => D-Galactose + D-glucose in the cytosol. a-galactosidase (melibiose) (EC 3.2.1.22), no gene assigned. MetaNetX MNXR93706.
- H2O + Raffinose => D-Galactose + Sucrose in the cytosol. Raffinose galactohydrolase (EC 3.2.1.22), no gene assigned. MetaNetX MNXR32322.
- H2O + Sucrose => D-Fructose + D-glucose in the cytosol. sucrose hydrolyzing enzyme (EC 3.2.1.26), encoded by g.637.peg.1630 or g.637.peg.2135. MetaNetX MNXR93687.